A KEGG organism pathway
Organism: Mirounga leonina (Southern elephant seal) (Eukaryotes > Animals > Mammals > Carnivora) (part 1 of 2)
Genes are placed on KEGG's reference pathway by orthology. The organism may not use every step.

## Interactions and regulation (reference wiring, genes placed by orthology)
- Key: -> activation, -| inhibition, => induced expression, =| repressed expression, --- binding, -+- dissociation, ..> indirect effect, -/- lost interaction, ... state change.
- Testosterone -> AR
- Dihydrotestosterone -> AR
- the complex of AR + HSP90AB1 group (HSP90AB1, HSP90AA1, HSP90B1, 118014942 [HSP90A]) -> AR
- Progesterone/Flutamide/Estradiol-17beta -> AR
- Cholesterol --- SHH
- SHH -| PTCH1
- PTCH1 -| SMO
- SMO -> SUFU
- SUFU -/- GLI1/GLI2/GLI3
- GLI1/GLI2/GLI3 => BMP2/BMP4; GLI1; WNT1 group (WNT1, WNT2B, WNT2, WNT3A, WNT3, WNT4, WNT5A, WNT5B, WNT6, WNT7B, WNT7A, WNT8A, WNT8B, WNT9A, WNT9B, WNT10B, WNT10A, WNT11, WNT16); HHIP; PTCH1/PTCH2
- JAG1/JAG2 -> NOTCH1 group (NOTCH1, NOTCH2, NOTCH3, NOTCH4)
- NOTCH1 group => ERBB2; HES1/HES5; HEY2/HEY1/HEYL; FLT4
- DLL1 group (DLL1, DLL4, DLL3, 118001792 [DLL]) -> NOTCH1 group
- the complex of ELOB + ELOC group (ELOC, 118009201 [ELOC], 118014748 [ELOC], 118022014 [ELOC]) + VHL + CUL2 + RBX1 -/- HIF1A/EPAS1
- HIF1A/EPAS1 => SLC2A1; VEGFA group (VEGFA, VEGFB, PGF, VEGFD, VEGFC); PDGFB; TGFB1/TGFB2/TGFB3; TGFA
- HIF1A/EPAS1 --- ARNT/ARNT2; EP300/CREBBP
- Acrolein -| KEAP1
- KEAP1 -| NFE2L2
- NFE2L2 => HMOX1; NQO1; MGST3 group (MGST3, MGST2, MGST1, GSTO1, GSTP1, 117997904 [GST], 117999757 [GST], 117999839 [GST], 117999840 [GST], 117999843 [GST], 118000608 [GST], 118001526 [GST], 118001535 [GST], 118009589 [GST], 118019026 [GST], 118020160 [GST], 118025941 [GST], 118008609 [GSTP], 118016139 [GSTP]); TXNRD1/TXNRD2/TXNRD3
- 4-Hydroxynonenal -| KEAP1
- Superoxide -| KEAP1
- Hydrogen peroxide -| KEAP1
- Hydroperoxyl radical -| KEAP1
- Hydroxyl radical -| KEAP1
- FASLG -> FAS
- FAS -> FADD
- FADD -> CASP8
- CASP8 -> BID
- BID ..> 118012283 [CYC]/118019630 [CYC]/118020883 [CYC]
- 118012283 [CYC]/118019630 [CYC]/118020883 [CYC] -> CASP9
- 118012283 [CYC]/118019630 [CYC]/118020883 [CYC] --- APAF1
- CASP9 -> CASP3/CASP7
- TGFB1/TGFB2/TGFB3 -> the complex of TGFBR1 + TGFBR2
- the complex of TGFBR1 + TGFBR2 -/- SMAD2/SMAD3
- SMAD2/SMAD3 --- SMAD4
- CASP3 -> DCC
- DCC -/- the complex of CASP9 + APPL1
- the complex of CASP9 + APPL1 -/- CASP3
- KIF7 --- SUFU
- Nitric oxide -| KEAP1
- BCL2L1 -| BAX; BAK1
- BAK1 -> 118012283 [CYC]/118019630 [CYC]/118020883 [CYC]
- BAX -> 118012283 [CYC]/118019630 [CYC]/118020883 [CYC]
- PMAIP1 -| BCL2
- BCL2 -| BAX
- BAD -| BCL2
- BBC3 -| BCL2
- BCL2L11 -| BCL2
- MECOM -> the complex of CTBP2/CTBP1 + HDAC2/HDAC1/118014995 [HDAC1_2]
- WNT1 group -> the complex of FZD7 group (FZD7, FZD1, FZD2, FZD3, FZD4, FZD5, FZD8, FZD6, FZD9, FZD10) + LRP5/LRP6
- the complex of FZD7 group + LRP5/LRP6 -> DVL2/DVL3/DVL1
- DVL2/DVL3/DVL1 -| GSK3B
- GSK3B -/- CTNNB1
- CTNNB1 -> TCF7 group (TCF7, TCF7L1, TCF7L2, LEF1)
- TCF7 group => BIRC5; MYC; CCND1
- F2 -> F2R group (F2R, F2RL3, LPAR1, LPAR2, LPAR3, LPAR4, LPAR5, LPAR6, AGTR1); CXCR4
- AGT -> F2R group; CXCR4
- FRAT1/FRAT2 --- DVL2/DVL3/DVL1
- RUNX1/MECOM -> the complex of CTBP2/CTBP1 + HDAC2/HDAC1/118014995 [HDAC1_2]
- Prostaglandin E2 -> PTGER1 group (PTGER1, PTGER2, PTGER3, 118006386 [PTGER4], 118006517 [PTGER4])
- CXCL12 -> CXCR4
- 1-Acyl-sn-glycerol 3-phosphate -> F2R group; CXCR4
- 118018235 [CDKN2A] -/- MDM2
- MDM2 -| TP53
- TP53 -/- CDKN1A; GADD45B/GADD45A/GADD45G; BAK1; POLK; BAX; DDB2
- CDKN1A -| the complex of CCND1/CCND2/CCND3 + CDK4/CDK6
- the complex of CCND1/CCND2/CCND3 + CDK4/CDK6 phosphorylates RB1
- RB1 -+- E2F1/E2F2/E2F3
- COL4A2 group (COL4A2, COL4A1, COL4A6, COL4A3, COL4A4, COL4A5, LAMA2, LAMA1, LAMA3, LAMA5, LAMA4, LAMB1, LAMB2, LAMB3, LAMB4, LAMC1, LAMC2, LAMC3, FN1) -> the complex of ITGB1 + ITGA2B group (ITGA2B, ITGA3, ITGA6, ITGAV, 118006689 [ITGA2], 118006810 [ITGA2])
- the complex of ITGB1 + ITGA2B group -> PTK2
- PTK2 -> PIK3CB group (PIK3CB, PIK3CA, PIK3CD, PIK3R2, PIK3R1, PIK3R3)
- PIK3CB group -> Phosphatidylinositol-3,4,5-trisphosphate
- Phosphatidylinositol-3,4,5-trisphosphate -> AKT1/AKT3/AKT2
- AKT1/AKT3/AKT2 -| GSK3B; CASP9; BAD; FOXO1; CDKN1B; CDKN1A (phosphorylation)
- AKT1/AKT3/AKT2 -> CHUK/IKBKB/IKBKG; MTOR; MDM2 (phosphorylation)
- CHUK/IKBKB/IKBKG -> 118002835 [NFKBIA]/118002880 [NFKBIA] (phosphorylation)
- 118002835 [NFKBIA]/118002880 [NFKBIA] -+- NFKB1/NFKB2/RELA
- NFKB1/NFKB2/RELA => PTGS2; NOS2; BCL2; BIRC3 group (BIRC3, BIRC2, XIAP, BIRC7); BCL2L1; TRAF1 group (TRAF1, TRAF2, TRAF3, TRAF4, TRAF5, TRAF6); CCND1
- MTOR -> RPS6KB2/RPS6KB1 (phosphorylation)
- BAD -| BCL2L1
- F2 -> BDKRB1 group (BDKRB1, BDKRB2, EDNRA, EDNRB)
- BDKRB1 group -> GNAQ/GNA11
- GNAQ/GNA11 -> PLCB2 group (PLCB2, PLCB4, PLCB1, PLCB3)
- PLCB2 group -> D-myo-Inositol 1,4,5-trisphosphate; Diacylglycerol; Calcium cation
- Calcium cation -> RASGRP1 group (RASGRP1, RASGRP2, RASGRP3, RASGRP4)
- RASGRP1 group -> KRAS/HRAS/NRAS
- KRAS/HRAS/NRAS -> ARAF/BRAF/RAF1; PIK3CB group; RASSF1; RALGDS
- ARAF/BRAF/RAF1 -> MAP2K1/MAP2K2 (phosphorylation)
- MAP2K1/MAP2K2 -> MAPK3/MAPK1 (phosphorylation)
- MAPK3/MAPK1 -> JUN; FOS; MYC; ETS1; RPS6KA5 (phosphorylation)
- MYC => VEGFA group; CXCL8; MMP2/MMP9/118013155 [MMP1]; CCND1; CDK4
- FOS => VEGFA group; CXCL8; MMP2/MMP9/118013155 [MMP1]; CCND1; CDK4
- JUN => VEGFA group; CXCL8; MMP2/MMP9/118013155 [MMP1]; CCND1; CDK4
- RPS6KA5 => MYC
- ETS1 => VEGFA group; MMP2/MMP9/118013155 [MMP1]; CXCL8; CCND1; CDK4
- RASSF1 -/- STK4; CCND1
- RALGDS -> RALA/RALB; RAC1 group (RAC1, RAC2, RAC3, RHOA, 118018155 [RAC1])
- RAC1 group ..> MAPK8/MAPK9/118010368 [JNK]
- RALA/RALB -> RALBP1; PLD2/PLD1
- PLD2/PLD1 -> Phosphatidate
- RALBP1 -| CDC42 group (CDC42, RAC1, RAC2, RAC3, 118004774 [CDC42], 118011345 [CDC42], 118018155 [RAC1])
- Diacylglycerol -> PRKCA/PRKCB/PRKCG; RASGRP1 group
- KNG1 -> BDKRB1 group
- EDN1 -> BDKRB1 group
- BCR/ABL1 -> STAT5B/118024912 [STAT5A]; GRB2
- BCR/ABL1 -> the complex of CRKL/CRK + CBL (phosphorylation)
- the complex of CRKL/CRK + CBL -> PIK3CB group
- STAT5B/118024912 [STAT5A] => BCL2L1; PIM1/PIM2
- GRB2 -> SOS2/SOS1
- SOS2/SOS1 -> KRAS/HRAS/NRAS
- PTEN -/- Phosphatidylinositol-3,4,5-trisphosphate
- NKX3-1 -/- AKT1/AKT3/AKT2
- 118018235 [CDKN2A] -/- the complex of CCND1/CCND2/CCND3 + CDK4/CDK6
- TERT -> DNA
- the complex of MYC + MAX -| ZBTB17
- ZBTB17 => 118018063 [CDKN2B]
- 118018063 [CDKN2B] -| the complex of CCND1/CCND2/CCND3 + CDK4/CDK6
- AGT -> BDKRB1 group
- IL2 group (IL2, IL4, IL5, IL6, IL7, IL12A, IL12B, IL13, IL15, IL23A, EPO, IFNG, 118017097 [IL3], 117998991 [IFNA], 117998992 [IFNA], 117998993 [IFNA], 117999009 [IFNA]) -> IL2RA group (IL2RA, IL2RB, IL2RG, IL3RA, IL4R, CSF2RB, IL5RA, IL6R, IL6ST, IL12RB1, IL12RB2, IL13RA1, IL15RA, IL23R, EPOR, IFNAR1, IFNAR2, IFNGR1, IFNGR2, 118006362 [IL7R], 118006490 [IL7R])
- IL2RA group -> JAK1/JAK2/JAK3
- JAK1/JAK2/JAK3 -> STAT3; STAT1; STAT5B/118024912 [STAT5A]; STAT2/STAT4/STAT6 (phosphorylation)
- STAT3 => VEGFA group
- STAT1 => VEGFA group
- the complex of 118006346 [SKP2]/118006475 [SKP2] + SKP1/CUL1/RBX1 -| CDKN1B
- CDKN1B -| the complex of CDK2 + CCNE2/CCNE1
- the complex of CDK2 + CCNE2/CCNE1 phosphorylates RB1
- TGFA -> EGFR
- EGFR -> PIK3CB group; JAK1/JAK2/JAK3; PLCG1/PLCG2
- PLCG1/PLCG2 -> Diacylglycerol; Calcium cation
- PRKCA/PRKCB/PRKCG -> ARAF/BRAF/RAF1; ELK1
- PRKCA/PRKCB/PRKCG ..> KRAS/HRAS/NRAS
- Calcium cation -> PRKCA/PRKCB/PRKCG; CALM3 group (CALM3, CALM1, CALML4, CALM2, CALML6, CALML3, 118012486 [CALM], 118016596 [CALM], 118020691 [CALM], 118021903 [CALM])
- CALM3 group -> CAMK2G group (CAMK2G, CAMK2B, CAMK2D, 118006598 [CAMK2], 118006728 [CAMK2])
- CAMK2G group -> KRAS/HRAS/NRAS (indirect effect)
- PDGFA/PDGFB -> PDGFRA/118006692 [PDGFRB]/118006827 [PDGFRB]
- PDGFRA/118006692 [PDGFRB]/118006827 [PDGFRB] -> PLCG1/PLCG2; GRB2; PIK3CB group
- IGF1/IGF2 -> IGF1R
- IGF1R -> PLCG1/PLCG2; GRB2; PIK3CB group
- KITLG -> KIT
- KIT -> PIK3CB group; GRB2
- FLT3LG -> FLT3
- FLT3 -> PIK3CB group; GRB2
- EGF -> EGFR
- ERBB2 -> PIK3CB group; JAK1/JAK2/JAK3
- EML4/ALK -> JAK1/JAK2/JAK3; PIK3CB group
- EML4/ALK -> KRAS/HRAS/NRAS (indirect effect)
- RASSF5 --- RASSF1
- HGF -> MET
- MET -> GRB2
- FGF1 group (FGF1, FGF2, FGF7, FGF22, FGF9, FGF20, FGF5, FGF4, FGF3, FGF18, FGF8, FGF17, FGF6, FGF16, FGF19, FGF21, FGF23, 118006439 [FGF], 118006573 [FGF]) -> FGFR1 group (FGFR1, FGFR2, FGFR3, FGFR4)
- FGFR1 group -> GRB2
- NTRK1 group (NTRK1, TPM3, TPR, TFG, 118004404 [TPM3]) ..> KRAS/HRAS/NRAS
- RET/NCOA4/118019498 [CCDC6] ..> KRAS/HRAS/NRAS
- RASSF1 -/- KRAS/HRAS/NRAS
- DAPK2/DAPK3/DAPK1 -/- MAPK3/MAPK1
- PAX8/PPARG --- RXRA/RXRB/RXRG
- Estradiol-17beta --- the complex of NCOA1/NCOA3 + FOS/JUN/SP1 + ESR1/ESR2
- the complex of NCOA1/NCOA3 + FOS/JUN/SP1 + ESR1/ESR2 => CCND1; MYC; PPARD
- ZBTB16/RARA => JUP; CCNA1 group (CCNA1, CCNA2, 118026164 [CCNA], 118026166 [CCNA], 118026996 [CCNA])
- JUP => PPARD; MYC; CCND1
- JUP --- TCF7 group
- PML/RARA -| SPI1
- PML/RARA => JUP; CCNA1 group
- SPI1 -/- CSF3R; CSF2RA/118026666 [CSF2RA]; 118006674 [CSF1R]/118006802 [CSF1R]
- RUNX1/RUNX1T1 -| SPI1; CEBPA
- RUNX1/RUNX1T1 => JUP
- RUNX1/RUNX1T1 -/- 118006674 [CSF1R]/118006802 [CSF1R]
- CEBPA -/- CSF3R; IL6; E2F1/E2F2/E2F3; MYC
- RUNX1 -/- 118006674 [CSF1R]/118006802 [CSF1R]
- EML4/ALK -> PLCG1/PLCG2
- Retinoate/9-cis-Retinoic acid -/- the complex of RARB + RXRA/RXRB/RXRG
- Estradiol-17beta --- ESR1/ESR2

## Genes
- WNT2B (118018995): protein Wnt-2b [K00182]
- WNT2 (118021014): protein Wnt-2 [K00182]
- WNT3A (118026858): protein Wnt-3a [K00312]
- WNT3 (118027173): proto-oncogene Wnt-3 [K00312]
- NQO1 (118023616): NAD(P)H dehydrogenase [quinone] 1 [K00355; EC 1.6.5.2]
- WNT4 (118019912): protein Wnt-4 [K00408]
- WNT5A (118005025): protein Wnt-5a isoform X1 [K00444]
- WNT5B (118025802): protein Wnt-5b isoform X1 [K00444]
- WNT6 (118011751): protein Wnt-6 [K00445]
- HMOX1 (117998752): heme oxygenase 1 [K00510; EC 1.14.14.18]
- WNT7B (117998566): protein Wnt-7b isoform X1 [K00572]
- WNT7A (118005134): protein Wnt-7a [K00572]
- WNT8A (118017183): protein Wnt-8a [K00714]
- WNT8B (118024994): protein Wnt-8b [K00714]
- 117997904: microsomal glutathione S-transferase 2-like [K00799; EC 2.5.1.18]
- 117999757: glutathione S-transferase theta-2B-like [K00799; EC 2.5.1.18]
- 117999839: glutathione S-transferase theta-1-like [K00799; EC 2.5.1.18]
- 117999840: glutathione S-transferase theta-4 [K00799; EC 2.5.1.18]
- 117999843: glutathione S-transferase theta-3-like isoform X1 [K00799; EC 2.5.1.18]
- 118000608: LOW QUALITY PROTEIN: glutathione S-transferase-like [K00799; EC 2.5.1.18]
- 118001526: glutathione S-transferase A4 [K00799; EC 2.5.1.18]
- 118001535: glutathione S-transferase A2 isoform X1 [K00799; EC 2.5.1.18]
- 118009589: glutathione S-transferase Mu 3-like [K00799; EC 2.5.1.18]
- MGST3 (118014047): microsomal glutathione S-transferase 3 [K00799; EC 2.5.1.18]
- 118019026: glutathione S-transferase Mu 1-like isoform X1 [K00799; EC 2.5.1.18]
- 118020160: glutathione S-transferase Mu 3 [K00799; EC 2.5.1.18]
- MGST2 (118022303): microsomal glutathione S-transferase 2 isoform X1 [K00799; EC 2.5.1.18]
- MGST1 (118025611): microsomal glutathione S-transferase 1 [K00799; EC 2.5.1.18]
- GSTO1 (118025932): glutathione S-transferase omega-1 [K00799; EC 2.5.1.18]
- 118025941: glutathione S-transferase omega-2 [K00799; EC 2.5.1.18]
- PIK3CB (118004424): phosphatidylinositol 4,5-bisphosphate 3-kinase catalytic subunit beta isoform [K00922; EC 2.7.1.153]
- PIK3CA (118006556): phosphatidylinositol 4,5-bisphosphate 3-kinase catalytic subunit alpha isoform [K00922; EC 2.7.1.153]
- PIK3CD (118020028): phosphatidylinositol 4,5-bisphosphate 3-kinase catalytic subunit delta isoform isoform X1 [K00922; EC 2.7.1.153]
- WNT9A (118026884): protein Wnt-9a [K01064]
- WNT9B (118027171): protein Wnt-9b [K01064]
- PTEN (118012969): phosphatidylinositol 3,4,5-trisphosphate 3-phosphatase and dual-specificity protein phosphatase PTEN isoform X1 [K01110; EC 3.1.3.16, 3.1.3.48, 3.1.3.67]
- PLD2 (117999965): phospholipase D2 [K01115; EC 3.1.4.4]
- PLD1 (118006301): phospholipase D1 isoform X1 [K01115; EC 3.1.4.4]
- PLCG1 (118011488): 1-phosphatidylinositol 4,5-bisphosphate phosphodiesterase gamma-1 isoform X1 [K01116; EC 3.1.4.11]
- F2 (118015568): prothrombin [K01313; EC 3.4.21.5]
- WNT10B (118008893): protein Wnt-10b [K01357]
- WNT10A (118011750): protein Wnt-10a [K01357]
- WNT11 (118004067): protein Wnt-11 [K01384]
- 118013155: interstitial collagenase-like [K01388; EC 3.4.24.7]
- MMP2 (118023778): 72 kDa type IV collagenase [K01398; EC 3.4.24.24]
- MMP9 (118011551): matrix metalloproteinase-9 [K01403; EC 3.4.24.35]
- WNT16 (118021382): protein Wnt-16 isoform X1 [K01558]
- FH (118014543): fumarate hydratase, mitochondrial [K01679; EC 4.2.1.2]
- APAF1 (117998841): apoptotic protease-activating factor 1 isoform X1 [K02084]
- APC2 (118005119): adenomatous polyposis coli protein 2 [K02085]
- APC (118017527): adenomatous polyposis coli protein isoform X1 [K02085]
- CDK4 (118008659): cyclin-dependent kinase 4 isoform X1 [K02089; EC 2.7.11.22]
- CDK6 (118020759): cyclin-dependent kinase 6 [K02091; EC 2.7.11.22]
- CTNNB1 (118002288): catenin beta-1 [K02105]
- AXIN1 (118021650): axin-1 isoform X1 [K02157]
- BAD (118016000): bcl2-associated agonist of cell death [K02158]
- BAX (117998245): apoptosis regulator BAX isoform X1 [K02159]
- BCL2 (118004389): apoptosis regulator Bcl-2 isoform X1 [K02161]
- CALM3 (117998176): calmodulin-3 [K02183]
- CALM1 (118002566): calmodulin-1 [K02183]
- CALML4 (118003137): LOW QUALITY PROTEIN: calmodulin-like protein 4 [K02183]
- CALM2 (118008161): calmodulin-2 [K02183]
- 118012486: calmodulin-like [K02183]
- 118016596: calmodulin-1-like [K02183]
- CALML6 (118019658): calmodulin-like protein 6 [K02183]
- 118020691: calmodulin-1-like [K02183]
- CALML3 (118021620): calmodulin-like protein 3 [K02183]
- 118021903: calmodulin-like [K02183]
- CASP3 (118010074): caspase-3 isoform X1 [K02187; EC 3.4.22.56]
- CDK2 (118008734): cyclin-dependent kinase 2 isoform X1 [K02206; EC 2.7.11.22]
- FZD2 (118024980): frizzled-2 isoform X1 [K02235]
- FZD3 (118022125): frizzled-3 [K02329]
- DVL2 (117999990): segment polarity protein dishevelled homolog DVL-2 isoform X1 [K02353]
- DVL3 (118006887): segment polarity protein dishevelled homolog DVL-3 isoform X1 [K02353]
- DVL1 (118020123): segment polarity protein dishevelled homolog DVL-1 isoform X1 [K02353]
- FZD4 (118003939): frizzled-4 [K02354]
- FADD (118016168): FAS-associated death domain protein [K02373]
- FZD5 (118012097): frizzled-5 [K02375]
- FZD8 (118026631): frizzled-8 [K02375]
- FZD6 (118015096): frizzled-6 [K02376]
- FZD7 (118012141): frizzled-7 [K02432]
- FZD1 (118020735): frizzled-1 [K02432]
- NFKB1 (118027047): nuclear factor NF-kappa-B p105 subunit isoform X1 [K02580]
- NOTCH1 (118017516): neurogenic locus notch homolog protein 1 isoform X1 [K02599]
- TCF7 (118016638): transcription factor 7 isoform X1 [K02620]
- PIK3R2 (118006042): phosphatidylinositol 3-kinase regulatory subunit beta [K02649]
- PIK3R1 (118016863): phosphatidylinositol 3-kinase regulatory subunit alpha isoform X1 [K02649]
- PIK3R3 (118019468): phosphatidylinositol 3-kinase regulatory subunit gamma [K02649]
- PRKCA (118024347): protein kinase C alpha type isoform X1 [K02677; EC 2.7.11.13]
- ETS1 (118013388): protein C-ets-1 isoform X1 [K02678]
- HRAS (118016228): GTPase HRas isoform X1 [K02833]
- FZD9 (117999200): frizzled-9 [K02842]
- FZD10 (118018686): frizzled-10 [K02842]
- LRP5 (118016153): low-density lipoprotein receptor-related protein 5 [K03068]
- LRP6 (118025656): low-density lipoprotein receptor-related protein 6 isoform X1 [K03068]
- FRAT1 (118024369): proto-oncogene FRAT1 [K03069]
- FRAT2 (118024374): GSK-3-binding protein FRAT2 [K03069]
- GSK3B (118007057): glycogen synthase kinase-3 beta isoform X1 [K03083; EC 2.7.11.26]
- SKP1 (118016639): S-phase kinase-associated protein 1 [K03094]
- SOS2 (118002069): son of sevenless homolog 2 isoform X1 [K03099]
- SOS1 (118007794): son of sevenless homolog 1 [K03099]
- TRAF1 (118017749): TNF receptor-associated factor 1 [K03172]
- TRAF2 (118017503): TNF receptor-associated factor 2 [K03173; EC 2.3.2.27]
- TRAF3 (118002595): TNF receptor-associated factor 3 isoform X1 [K03174]
- TRAF6 (118015773): TNF receptor-associated factor 6 isoform X1 [K03175; EC 2.3.2.27]
- NTRK1 (118013921): high affinity nerve growth factor receptor [K03176; EC 2.7.10.1]
- WNT1 (118008496): proto-oncogene Wnt-1 [K03209]
- CUL1 (118021218): cullin-1 [K03347]
- POLK (118016906): DNA polymerase kappa [K03511; EC 2.7.7.7]
- RBX1 (117998640): E3 ubiquitin-protein ligase RBX1 isoform X1 [K03868; EC 2.3.2.32]
- CUL2 (118026626): cullin 2 [K03870]
- VHL (118005246): von Hippel-Lindau disease tumor supressor [K03871]
- 118009201: elongin-C-like [K03872]
- 118014748: elongin-C-like [K03872]
- ELOC (118014929): elongin-C isoform X1 [K03872]
- 118022014: elongin-C-like [K03872]
- ELOB (118021740): elongin-B [K03873]
- 118006346: F-box and leucine-rich repeat protein 1 (S-phase kinase-associated protein 2) [K03875]
- 118006475: F-box and leucine-rich repeat protein 1 (S-phase kinase-associated protein 2) [K03875]
- KNG1 (118000407): kininogen-1 isoform X1 [K03898]
- F2R (118016916): proteinase-activated receptor 1 isoform X1 [K03914]
- BDKRB1 (118002481): LOW QUALITY PROTEIN: B1 bradykinin receptor [K03915]
- BDKRB2 (118002013): B2 bradykinin receptor isoform X1 [K03916]
- HSP90AB1 (118001625): heat shock protein HSP 90-beta [K04079]
- HSP90AA1 (118002022): heat shock protein HSP 90-alpha [K04079]
- 118014942: LOW QUALITY PROTEIN: heat shock protein HSP 90-beta-like [K04079]
- AGTR1 (118004937): type-1 angiotensin II receptor [K04166]
- CXCR4 (118012497): C-X-C chemokine receptor type 4 [K04189]
- EDNRA (118022264): endothelin-1 receptor [K04197]
- EDNRB (118009316): endothelin receptor type B [K04198]
- F2RL3 (118005387): proteinase-activated receptor 4 [K04236]
- PTGER1 (118005929): prostaglandin E2 receptor EP1 subtype [K04258]
- PTGER2 (118002170): prostaglandin E2 receptor EP2 subtype [K04259]
- PTGER3 (118019274): LOW QUALITY PROTEIN: prostaglandin E2 receptor EP3 subtype [K04260]
- 118006386: prostaglandin E receptor 4 [K04261]
- 118006517: prostaglandin E receptor 4 [K04261]
- LPAR6 (118009435): lysophosphatidic acid receptor 6 [K04273]
- LPAR4 (118026055): lysophosphatidic acid receptor 4 [K04275]
- LPAR1 (118017823): lysophosphatidic acid receptor 1 isoform X1 [K04289]
- LPAR2 (118005502): lysophosphatidic acid receptor 2 [K04291]
- LPAR3 (118019215): lysophosphatidic acid receptor 3 [K04294]
- PRKACA (118005070): cAMP-dependent protein kinase catalytic subunit alpha [K04345; EC 2.7.11.11]
- PRKACB (118019227): cAMP-dependent protein kinase catalytic subunit beta isoform X1 [K04345; EC 2.7.11.11]
- GNA12 (117999301): guanine nucleotide-binding protein subunit alpha-12 [K04346]
- GNG14 (118005796): putative guanine nucleotide-binding protein G(I)/G(S)/G(O) subunit gamma-14 [K04347]
- GNG12 (118019289): guanine nucleotide-binding protein G(I)/G(S)/G(O) subunit gamma-12 [K04347]
- RASGRP1 (118003026): RAS guanyl-releasing protein 1 isoform X1 [K04350]
- EGF (118027092): pro-epidermal growth factor isoform X1 [K04357]
- FGF7 (118003624): fibroblast growth factor 7 isoform X1 [K04358]
- FGF22 (118005157): fibroblast growth factor 22 isoform X1 [K04358]
- 118006439: fibroblast growth factor [K04358]
- 118006573: fibroblast growth factor [K04358]
- FGF9 (118009586): fibroblast growth factor 9 [K04358]
- FGF20 (118009863): fibroblast growth factor 20 [K04358]
- FGF5 (118010198): fibroblast growth factor 5 isoform X1 [K04358]
- FGF4 (118015651): fibroblast growth factor 4 [K04358]
- FGF3 (118016329): fibroblast growth factor 3 [K04358]
- FGF18 (118016658): fibroblast growth factor 18 [K04358]
- FGF8 (118020821): fibroblast growth factor 8 isoform X1 [K04358]
- FGF17 (118022368): fibroblast growth factor 17 isoform X1 [K04358]
- FGF6 (118025764): fibroblast growth factor 6 [K04358]
- FGF16 (118026046): fibroblast growth factor 16 [K04358]
- PDGFA (117999262): platelet-derived growth factor subunit A isoform X1 [K04359]
- EGFR (118024535): epidermal growth factor receptor [K04361; EC 2.7.10.1]
- FGFR1 (118009956): fibroblast growth factor receptor 1 isoform X1 [K04362; EC 2.7.10.1]
- PDGFRA (118010522): platelet-derived growth factor receptor alpha [K04363; EC 2.7.10.1]
- GRB2 (118024273): growth factor receptor-bound protein 2 [K04364]
- BRAF (118021159): serine/threonine-protein kinase B-raf isoform X1 [K04365; EC 2.7.11.1]
- RAF1 (118005431): RAF proto-oncogene serine/threonine-protein kinase isoform X1 [K04366; EC 2.7.11.1]
- MAP2K1 (118003336): dual specificity mitogen-activated protein kinase kinase 1 isoform X1 [K04368; EC 2.7.12.2]
- MAP2K2 (118004882): dual specificity mitogen-activated protein kinase kinase 2 [K04369; EC 2.7.12.2]
- MAPK3 (117999637): mitogen-activated protein kinase 3 isoform X1 [K04371; EC 2.7.11.24]
- MAPK1 (117999826): mitogen-activated protein kinase 1 isoform X1 [K04371; EC 2.7.11.24]
- ELK1 (118009849): ETS domain-containing protein Elk-1 isoform X1 [K04375]
- MYC (118015212): myc proto-oncogene protein [K04377]
- FOS (118002212): proto-oncogene c-Fos [K04379]
- AXIN2 (118024344): axin-2 isoform X1 [K04385]
- TGFBR2 (118002661): TGF-beta receptor type-2 [K04388; EC 2.7.11.30]
- FASLG (118014469): LOW QUALITY PROTEIN: tumor necrosis factor ligand superfamily member 6 [K04389]
- FAS (118012958): tumor necrosis factor receptor superfamily member 6 [K04390]
- RAC1 (117999338): ras-related C3 botulinum toxin substrate 1 isoform X1 [K04392]
- 118018155: LOW QUALITY PROTEIN: ras-related C3 botulinum toxin substrate 1-like [K04392]
- 118004774: cell division control protein 42 homolog [K04393]
- 118011345: cell division control protein 42 homolog [K04393]
- CDC42 (118019913): cell division control protein 42 homolog isoform X1 [K04393]
- CASP7 (118026509): caspase-7 isoform X1 [K04397; EC 3.4.22.60]
- CASP8 (118012152): caspase-8 isoform X1 [K04398; EC 3.4.22.61]
- CASP9 (118019979): caspase-9 isoform X1 [K04399; EC 3.4.22.62]
- GADD45B (118006001): growth arrest and DNA damage-inducible protein GADD45 beta [K04402]
- GADD45A (118019290): growth arrest and DNA damage-inducible protein GADD45 alpha [K04402]
- GADD45G (118026375): growth arrest and DNA damage-inducible protein GADD45 gamma [K04402]
- STK4 (118011523): serine/threonine-protein kinase 4 [K04411]
- CRKL (117999812): crk-like protein [K04438]
- CRK (118025226): adapter molecule crk isoform X1 [K04438]
- 118010368: mitogen-activated protein kinase 10 isoform X1 [K04440; EC 2.7.11.24]
- MAPK8 (118022776): mitogen-activated protein kinase 8 isoform X1 [K04440; EC 2.7.11.24]
- MAPK9 (118026506): mitogen-activated protein kinase 9 isoform X1 [K04440; EC 2.7.11.24]
- RPS6KA5 (118002251): ribosomal protein S6 kinase alpha-5 isoform X1 [K04445; EC 2.7.11.1]
- JAK2 (118026348): tyrosine-protein kinase JAK2 isoform X1 [K04447; EC 2.7.10.2]
- JUN (118019356): transcription factor AP-1 [K04448]
- TP53 (118000034): cellular tumor antigen p53 [K04451]
- MAX (118002293): protein max isoform X1 [K04453]
- AKT1 (118002024): RAC-alpha serine/threonine-protein kinase [K04456; EC 2.7.11.1]
- AKT3 (118014553): RAC-gamma serine/threonine-protein kinase isoform X1 [K04456; EC 2.7.11.1]
- AKT2 (118022658): RAC-beta serine/threonine-protein kinase isoform X1 [K04456; EC 2.7.11.1]
- MECOM (118006026): histone-lysine N-methyltransferase MECOM isoform X1 [K04462; EC 2.1.1.367]
- CHUK (118024839): inhibitor of nuclear factor kappa-B kinase subunit alpha isoform X1 [K04467; EC 2.7.11.10]
- NFKB2 (118025526): nuclear factor NF-kappa-B p100 subunit isoform X1 [K04469]
- RAD51 (118002999): DNA repair protein RAD51 homolog 1 isoform X1 [K04482]
- TCF7L1 (118007920): transcription factor 7-like 1 isoform X1 [K04490]
- TCF7L2 (118026323): transcription factor 7-like 2 isoform X1 [K04491]
- LEF1 (118027079): lymphoid enhancer-binding factor 1 isoform X1 [K04492]
- CTBP2 (117997501): C-terminal-binding protein 2 isoform X1 [K04496; EC 1.1.1.428]
- CTBP1 (118010805): C-terminal-binding protein 1 isoform X1 [K04496; EC 1.1.1.428]
- EP300 (117998639): histone acetyltransferase p300 isoform X1 [K04498; EC 2.3.1.48]
- CREBBP (118021774): CREB-binding protein isoform X1 [K04498; EC 2.3.1.48]
- SMAD2 (118004611): mothers against decapentaplegic homolog 2 isoform X1 [K04500]
- SMAD4 (118004627): mothers against decapentaplegic homolog 4 isoform X1 [K04501]
- CCND1 (118016166): G1/S-specific cyclin-D1 [K04503]
- PPARD (118001574): peroxisome proliferator-activated receptor delta isoform X1 [K04504]

This pathway is Pathways in cancer - Mirounga leonina (Southern elephant seal).
KEGG pathway mlx05200
Class: Human Diseases > Cancer: overview
